UMP biosynthesis via de novo pathway in Bombyx mori

Class: Pyrimidine metabolism. Proteins placed by automatic annotation (unreviewed entries).

Other members. Genes: Q2F642, 692850 (A0A8R1XCB2)
